# Protein homeostasis > ubiquitin-proteasome system > 26S proteasome > 19S regulatory particle > non-ATPase components

Organism: Vanilla planifolia
Source: MapMan bin assignment (PLAZA 5.0)

Protein homeostasis > ubiquitin-proteasome system > 26S proteasome > 19S regulatory particle > non-ATPase components > regulatory component RPN1 (1):
- HPP92_006722

Protein homeostasis > ubiquitin-proteasome system > 26S proteasome > 19S regulatory particle > non-ATPase components > regulatory component RPN11 (1):
- HPP92_000724

Protein homeostasis > ubiquitin-proteasome system > 26S proteasome > 19S regulatory particle > non-ATPase components > regulatory component RPN12 (2):
HPP92_006339 HPP92_027865

Protein homeostasis > ubiquitin-proteasome system > 26S proteasome > 19S regulatory particle > non-ATPase components > regulatory component RPN13 (2):
- HPP92_015797
- HPP92_028347

Protein homeostasis > ubiquitin-proteasome system > 26S proteasome > 19S regulatory particle > non-ATPase components > regulatory component RPN2 (1):
- HPP92_003000

Protein homeostasis > ubiquitin-proteasome system > 26S proteasome > 19S regulatory particle > non-ATPase components > regulatory component RPN3 (3):
HPP92_020731, HPP92_022181, HPP92_022197

Protein homeostasis > ubiquitin-proteasome system > 26S proteasome > 19S regulatory particle > non-ATPase components > regulatory component RPN5 (3):
HPP92_006177, HPP92_024282, HPP92_024316

Protein homeostasis > ubiquitin-proteasome system > 26S proteasome > 19S regulatory particle > non-ATPase components > regulatory component RPN6 (1):
- HPP92_019562

Protein homeostasis > ubiquitin-proteasome system > 26S proteasome > 19S regulatory particle > non-ATPase components > regulatory component RPN7 (1):
HPP92_024646

Protein homeostasis > ubiquitin-proteasome system > 26S proteasome > 19S regulatory particle > non-ATPase components > regulatory component RPN8 (1):
- HPP92_007512

Protein homeostasis > ubiquitin-proteasome system > 26S proteasome > 19S regulatory particle > non-ATPase components > regulatory component RPN9 (3):
- HPP92_005376
- HPP92_005436
- HPP92_002573

Protein homeostasis > ubiquitin-proteasome system > 26S proteasome > 19S regulatory particle > non-ATPase components > regulatory component RPN10 (1):
- HPP92_002425

Identifier: 19.2.5.2.2
Parent bin: Protein homeostasis > ubiquitin-proteasome system > 26S proteasome > 19S regulatory particle
Child terms with annotated genes: Protein homeostasis > ubiquitin-proteasome system > 26S proteasome > 19S regulatory particle > non-ATPase components > regulatory component RPN1 (1); Protein homeostasis > ubiquitin-proteasome system > 26S proteasome > 19S regulatory particle > non-ATPase components > regulatory component RPN11 (1); Protein homeostasis > ubiquitin-proteasome system > 26S proteasome > 19S regulatory particle > non-ATPase components > regulatory component RPN12 (2); Protein homeostasis > ubiquitin-proteasome system > 26S proteasome > 19S regulatory particle > non-ATPase components > regulatory component RPN13 (2); Protein homeostasis > ubiquitin-proteasome system > 26S proteasome > 19S regulatory particle > non-ATPase components > regulatory component RPN2 (1); Protein homeostasis > ubiquitin-proteasome system > 26S proteasome > 19S regulatory particle > non-ATPase components > regulatory component RPN3 (3); Protein homeostasis > ubiquitin-proteasome system > 26S proteasome > 19S regulatory particle > non-ATPase components > regulatory component RPN5 (3); Protein homeostasis > ubiquitin-proteasome system > 26S proteasome > 19S regulatory particle > non-ATPase components > regulatory component RPN6 (1); Protein homeostasis > ubiquitin-proteasome system > 26S proteasome > 19S regulatory particle > non-ATPase components > regulatory component RPN7 (1); Protein homeostasis > ubiquitin-proteasome system > 26S proteasome > 19S regulatory particle > non-ATPase components > regulatory component RPN8 (1); Protein homeostasis > ubiquitin-proteasome system > 26S proteasome > 19S regulatory particle > non-ATPase components > regulatory component RPN9 (3); Protein homeostasis > ubiquitin-proteasome system > 26S proteasome > 19S regulatory particle > non-ATPase components > regulatory component RPN10 (1)
